Organism: Tsukamurella conjunctivitidis. Proteins placed by automatic annotation (unreviewed entries).

Member: thymidylate synthase (EC 2.1.1.45). Genes: thyA (FK530_11015, A0A5C5S020)
  dUMP + (6R)-5,10-methylene-5,6,7,8-tetrahydrofolate = 7,8-dihydrofolate + dTMP [RHEA:12104]

Pathway: dTTP biosynthesis (pyrimidine metabolism) in Tsukamurella conjunctivitidis.
